RNA degradation - Fulvia fulva
KEGG pathway ffu03018
Organism: Fulvia fulva (Eukaryotes > Fungi > Ascomycetes > Dothideomycetes)
Derived from the reference map by orthology, which does not show that the pathway is active here.
Class: Genetic Information Processing > Folding, sorting and degradation

The correct processing, quality control and turnover of cellular RNA molecules are critical to many aspects in the expression of genetic information. In eukaryotes, two major pathways of mRNA decay exist and both pathways are initiated by poly(A) shortening of the mRNA. In the 5' to 3' pathway, this is followed by decapping which then permits the 5' to 3' exonucleolytic degradation of transcripts. In the 3' to 5' pathway, the exosome, a large multisubunit complex, plays a key role. The exosome exists in archaeal cells, too. In bacteria, endoribonuclease E, a key enzyme involved in RNA decay and processing, organizes a protein complex called degradosome. RNase E or R interacts with the phosphate-dependent exoribonuclease polynucleotide phosphorylase, DEAD-box helicases, and additional factors in the RNA-degrading complex.

## Interactions and regulation (reference wiring, genes placed by orthology)
- CLAFUR5_00700 [PAN2] binds CLAFUR5_03039 [PAN3].
- CLAFUR5_05881 [PABPC] activates CLAFUR5_03039 [PAN3] by binding.
- CLAFUR5_05881 [PABPC] activates CLAFUR5_07477 [CNOT7_8].

## Genes
- CLAFUR5_10963: m7GpppX diphosphatase [K12584; EC 3.6.1.59]
- CLAFUR5_06256: Exosome complex component CSL4 [K07573]
- CLAFUR5_12030: Exosome complex component rrp4 [K03679]
- CLAFUR5_14132: Exosome complex component RRP40 [K03681]
- CLAFUR5_01537: Exosome complex component rrp43 [K12586]
- CLAFUR5_10911: Exosome complex component MTR3 [K12587]
- CLAFUR5_00457: Exosome complex component RRP42 [K12589]
- CLAFUR5_04619: Exosome complex component SKI6 [K11600]
- CLAFUR5_00777: Exosome complex component RRP46 [K12590]
- CLAFUR5_05532: Exosome complex component rrp45 [K03678]
- CLAFUR5_00196: Exosome complex exonuclease dis3 [K12585; EC 3.1.13.-]
- CLAFUR5_13167: Exosome complex exonuclease rrp6 [K12591; EC 3.1.13.-]
- CLAFUR5_14402: Nuclear nucleic acid-binding protein C1D [K12592]
- CLAFUR5_08968: Terminal nucleotidyltransferase 4A [K03514; EC 2.7.7.19]
- CLAFUR5_10239: Poly(A) RNA polymerase cid14 [K03514; EC 2.7.7.19]
- CLAFUR5_11794: uncharacterized protein [K12597]
- CLAFUR5_13830: ATP-dependent RNA helicase mtr4 [K12598; EC 5.6.2.6]
- CLAFUR5_10110: Putative ATP-dependent RNA helicase [K12599; EC 5.6.2.6]
- CLAFUR5_12995: Superkiller protein 3 [K12600]
- CLAFUR5_13634: Meiotic recombination protein rec14 [K12601]
- CLAFUR5_13150: CCR4-Not complex 3'-5'-exoribonuclease subunit Ccr4 [K12603; EC 3.1.13.4]
- CLAFUR5_10300: General negative regulator of transcription subunit 1 [K12604]
- CLAFUR5_08316: General negative regulator of transcription subunit 2 [K12605]
- CLAFUR5_04673: General negative regulator of transcription subunit 3 [K12580]
- CLAFUR5_00996: uncharacterized protein [K10643; EC 2.3.2.27]
- CLAFUR5_00997: General negative regulator of transcription subunit 4 [K10643; EC 2.3.2.27]
- CLAFUR5_07477: CCR4-NOT transcription complex subunit 7 [K12581]
- CLAFUR5_03504: ABC transporter domain-containing protein [K12608]
- CLAFUR5_08619: uncharacterized protein [K12609]
- CLAFUR5_05881: Polyadenylate-binding protein, cytoplasmic and nuclear [K13126]
- CLAFUR5_00700: PAN2-PAN3 deadenylation complex catalytic subunit PAN2 [K12571; EC 3.1.13.4]
- CLAFUR5_03039: PAN2-PAN3 deadenylation complex subunit PAN3 [K12572]
- CLAFUR5_02362: mRNA decapping complex subunit 2 [K12613; EC 3.6.1.62]
- CLAFUR5_12817: ATP-dependent RNA helicase dhh1 [K12614; EC 5.6.2.7]
- CLAFUR5_02760: Enhancer of mRNA-decapping protein 3 [K12615]
- CLAFUR5_11557: DNA topoisomerase 2-associated protein pat1 [K12617]
- CLAFUR5_07249: 5'-3' exoribonuclease 1 [K12618; EC 3.1.13.-]
- CLAFUR5_12007: 5'-3' exoribonuclease 2 [K12619; EC 3.1.13.-]
- CLAFUR5_00627: U6 snRNA-associated Sm-like protein LSm1 [K12620]
- CLAFUR5_00783: U6 snRNA-associated Sm-like protein LSm2 [K12621]
- CLAFUR5_02748: putative U6 snRNA-associated Sm-like protein LSm3 [K12622]
- CLAFUR5_02335: U6 snRNA-associated Sm-like protein LSm4 [K12623]
- CLAFUR5_04820: U6 snRNA-associated Sm-like protein LSm5 [K12624]
- CLAFUR5_04728: U6 snRNA-associated Sm-like protein LSm6 [K12625]
- CLAFUR5_03434: U6 snRNA-associated Sm-like protein LSm7 [K12626]
- CLAFUR5_00233: U6 snRNA-associated Sm-like protein LSm8 [K12627]
- CLAFUR5_04703: Enolase [K01689; EC 4.2.1.11]
- CLAFUR5_10581: ATP-dependent 6-phosphofructokinase [K00850; EC 2.7.1.11]
- CLAFUR5_07941: Iron-sulfur cluster biogenesis chaperone, mitochondrial [K04043]
- CLAFUR5_07132: Heat shock protein 60, mitochondrial [K04077; EC 5.6.1.7]
